Amino acid metabolism

Organism: Prunus avium
Source: Plant Reactome R-PAV-2744343; GO: amino acid metabolic process (GO:0006520)

Inferred computationally, by protein orthology, from the curated rice pathway; names of forms and residue numbers follow that pathway's proteins.

Part of: Metabolism and regulation
Sub-pathways:
- Citrulline-nitric oxide cycle
- Methionine salvage pathway
- S-adenosyl-L-methionine cycle
- S-methylmethionine cycle
- Amino acid biosynthesis
- Amino acid catabolism

Genes (sub-pathways included) (186): ACS11, ACX2, AIM1, ALDH2B4, ASP1, ASP3, ASPGA1, ASPGB1, AT-IE, BETA-UP, CARAB-AK-LYS, CBSX3, CM1, CM2, CRR1, DELTA-OAT, EMB1144, GLT1, GLY3, GS2, HCF244, HGO, HMT-1, HMT2, HSK, IDH-V, IMPL2, LOC110745637, LOC110745926, LOC110745997, LOC110746281, LOC110746789, LOC110747549, LOC110749197, LOC110749725, LOC110751189, LOC110751761, LOC110751926, LOC110752818, LOC110753141, LOC110753149, LOC110753769, LOC110754635, LOC110754745, LOC110755044, LOC110755269, LOC110756914, LOC110756925, LOC110757182, LOC110757213, LOC110758653, LOC110758699, LOC110759272, LOC110759626, LOC110759733, LOC110759875, LOC110760908, LOC110761034, LOC110762660, LOC110762923, LOC110764119, LOC110764273, LOC110764527, LOC110764705, LOC110765621, LOC110766226, LOC110766236, LOC110766808, LOC110766863, LOC110768015, LOC110768129, LOC110768145, LOC110769205, LOC110769834, LOC110770045, LOC110770561, LOC110770576, LOC110770603, LOC110772101, LOC110772763, LOC110773593, LOC110774410, LOC110774508, NAGK, OASB, PAO5, PDS1, PYD1, PYRB, Pav_co4057711.1_g010.1.mk, Pav_co4084067.1_g010.1.mk, Pav_sc0000002.1_g030.1.mk, Pav_sc0000017.1_g140.1.mk, Pav_sc0000030.1_g680.1.mk, Pav_sc0000044.1_g970.1.mk, Pav_sc0000045.1_g260.1.mk, Pav_sc0000051.1_g400.1.mk, Pav_sc0000063.1_g140.1.mk, Pav_sc0000067.1_g010.1.mk, Pav_sc0000084.1_g180.1.mk, Pav_sc0000094.1_g600.1.mk, Pav_sc0000099.1_g720.1.mk, Pav_sc0000103.1_g1360.1.mk, Pav_sc0000103.1_g940.1.mk, Pav_sc0000108.1_g050.1.mk, Pav_sc0000113.1_g820.1.mk, Pav_sc0000129.1_g1250.1.mk, Pav_sc0000129.1_g470.1.mk, Pav_sc0000142.1_g090.1.mk, Pav_sc0000143.1_g800.1.mk, Pav_sc0000157.1_g930.1.mk, Pav_sc0000167.1_g070.1.mk, Pav_sc0000212.1_g1480.1.mk, Pav_sc0000220.1_g570.1.mk, Pav_sc0000243.1_g170.1.mk, Pav_sc0000259.1_g110.1.mk, Pav_sc0000261.1_g180.1.mk, Pav_sc0000293.1_g350.1.mk, Pav_sc0000323.1_g780.1.mk, Pav_sc0000351.1_g490.1.mk, Pav_sc0000396.1_g510.1.mk, Pav_sc0000414.1_g050.1.mk, Pav_sc0000449.1_g260.1.mk, Pav_sc0000491.1_g770.1.mk, Pav_sc0000493.1_g200.1.mk, Pav_sc0000514.1_g280.1.mk, Pav_sc0000540.1_g070.1.mk, Pav_sc0000545.1_g100.1.mk, Pav_sc0000549.1_g1000.1.mk, Pav_sc0000554.1_g1600.1.mk, Pav_sc0000568.1_g030.1.br, Pav_sc0000568.1_g580.1.mk, Pav_sc0000568.1_g640.1.mk, Pav_sc0000568.1_g690.1.mk, Pav_sc0000582.1_g980.1.mk, Pav_sc0000608.1_g020.1.mk, Pav_sc0000663.1_g430.1.mk, Pav_sc0000672.1_g050.1.mk, Pav_sc0000689.1_g500.1.mk, Pav_sc0000813.1_g080.1.mk, Pav_sc0000863.1_g120.1.mk, Pav_sc0000890.1_g730.1.mk, Pav_sc0000893.1_g1120.1.mk, Pav_sc0000893.1_g470.1.mk, Pav_sc0000893.1_g800.1.mk, Pav_sc0000955.1_g090.1.mk, Pav_sc0000978.1_g020.1.mk, Pav_sc0001073.1_g310.1.mk, Pav_sc0001080.1_g1070.1.mk, Pav_sc0001080.1_g550.1.mk, Pav_sc0001102.1_g640.1.mk, Pav_sc0001196.1_g1980.1.mk, Pav_sc0001309.1_g250.1.mk, Pav_sc0001323.1_g780.1.mk, Pav_sc0001467.1_g100.1.mk, Pav_sc0001467.1_g230.1.mk, Pav_sc0001518.1_g050.1.mk, Pav_sc0001539.1_g280.1.mk, Pav_sc0001543.1_g090.1.mk, Pav_sc0001580.1_g060.1.mk, Pav_sc0001583.1_g360.1.mk, Pav_sc0001818.1_g050.1.mk, Pav_sc0001827.1_g230.1.mk, Pav_sc0001925.1_g050.1.mk, Pav_sc0001936.1_g010.1.mk, Pav_sc0002024.1_g090.1.mk, Pav_sc0002055.1_g340.1.mk, Pav_sc0002148.1_g090.1.mk, Pav_sc0002246.1_g070.1.mk, Pav_sc0002348.1_g120.1.mk, Pav_sc0002476.1_g010.1.mk, Pav_sc0002652.1_g030.1.mk, Pav_sc0002974.1_g130.1.mk, Pav_sc0002974.1_g140.1.mk, Pav_sc0003043.1_g090.1.mk, Pav_sc0003696.1_g130.1.mk, Pav_sc0003905.1_g050.1.mk, Pav_sc0004477.1_g020.1.mk, Pav_sc0005507.1_g020.1.mk, Pav_sc0006631.1_g070.1.mk, Pav_sc0006679.1_g010.1.mk, Pav_sc0007292.1_g040.1.mk, Pav_sc0007306.1_g010.1.br, Pav_sc0007709.1_g050.1.mk, SERAT1;1, TAT7